Acetyl-CoA biosynthesis in Thermoactinomyces mirandus

Class: Metabolic intermediate biosynthesis. Proteins placed by automatic annotation (unreviewed entries).

Sub-pathway: acetyl-CoA from acetate
Step 1 of 2: acetate kinase (EC 2.7.2.1). Genes: ackA (H2C83_09825, A0A7W1XT03)
  acetate + ATP = acetyl phosphate + ADP [RHEA:11352]
